Organism: Alcanivorax sediminis. Proteins placed by automatic annotation (unreviewed entries).

Sub-pathway: 5-phospho-alpha-D-ribose 1-diphosphate from D-ribose 5-phosphate (route I)
Step 1 of 1: ribose-phosphate diphosphokinase (EC 2.7.6.1). Genes: prs (GFN93_16725, A0A6N7M3Z3)
  D-ribose 5-phosphate + ATP = 5-phospho-alpha-D-ribose 1-diphosphate + AMP + H(+) [RHEA:15609]

Pathway: 5-phospho-alpha-D-ribose 1-diphosphate biosynthesis (metabolic intermediate biosynthesis) in Alcanivorax sediminis.
